RNA polymerase - Ornithobacterium rhinotracheale DSM 15997
KEGG pathway orh03020
Organism: Ornithobacterium rhinotracheale DSM 15997 (Prokaryotes > Bacteria > Bacteroidota > Ornithobacterium)
Projected from a reference pathway through KEGG orthologs, so not all of it need apply to this organism.
Class: Genetic Information Processing > Transcription

## Genes
  Ornrh_1552: DNA-directed RNA polymerase subunit beta [K03043; EC 2.7.7.6]
  Ornrh_1553: DNA-directed RNA polymerase subunit beta' [K03046; EC 2.7.7.6]
  Ornrh_0448: DNA-directed RNA polymerase, alpha subunit [K03040; EC 2.7.7.6]
